NAD(+) biosynthesis in Thermophilibacter immobilis

Class: Cofactor biosynthesis. Proteins placed by automatic annotation (unreviewed entries).

Sub-pathway: iminoaspartate from L-aspartate (oxidase route)
Step 1 of 1: L-aspartate oxidase (EC 1.4.3.16). Genes: INP52_07935 (A0A7S7M813)
  L-aspartate + O2 = iminosuccinate + H2O2 [RHEA:25876]

Sub-pathway: nicotinate D-ribonucleotide from nicotinate
Step 1 of 1: nicotinate phosphoribosyltransferase (EC 6.3.4.21). Genes: INP52_06060 (A0A7S7M774)
  5-phospho-alpha-D-ribose 1-diphosphate + nicotinate + ATP + H2O = nicotinate beta-D-ribonucleotide + ADP + phosphate + diphosphate [RHEA:36163]

Sub-pathway: nicotinate D-ribonucleotide from quinolinate
Step 1 of 1: nicotinate-nucleotide diphosphorylase (carboxylating) (EC 2.4.2.19). Genes: nadC (INP52_07930, A0A7S7RVF5)
  nicotinate beta-D-ribonucleotide + CO2 + diphosphate = quinolinate + 5-phospho-alpha-D-ribose 1-diphosphate + 2 H(+) [RHEA:12733]

Sub-pathway: deamido-NAD(+) from nicotinate D-ribonucleotide
Step 1 of 1: nicotinate-nucleotide adenylyltransferase (EC 2.7.7.18). Genes: nadD (INP52_05400, A0A7S7RT72)
  nicotinate beta-D-ribonucleotide + ATP + H(+) = deamido-NAD(+) + diphosphate [RHEA:22860]

Sub-pathway: NAD(+) from deamido-NAD(+) (L-Gln route)
Step 1 of 1: NAD(+) synthase (glutamine-hydrolyzing) (EC 6.3.5.1). Genes: nadE (INP52_01490, A0A7S7M8Z9)
  deamido-NAD(+) + L-glutamine + ATP + H2O = L-glutamate + AMP + diphosphate + NAD(+) + H(+) [RHEA:24384]

Not placed at a step:
Other members. Genes: nadA (INP52_07940, A0A7S7M7W6)
